Citric Acid Cycle in Listeria monocytogenes EGD e
Subsystem of EMBL GEMs Listeria monocytogenes EGD e, a genome-scale metabolic model of Listeria monocytogenes EGD e. It holds 9 reactions and 7 genes.
The model file names no subsystems; reactions are grouped by the subsystem or pathway that their identifiers have in BiGG, VMH, KEGG or MetaCyc, so a group may be only a fragment of its pathway.

1. Oxoglutarate dehydrogenase (dihydrolipoamide S-succinyltransferase), EC 2.3.1.61
   CoA + S Succinyldihydrolipoamide → Succinyl-CoA + Dihydrolipoamide  (cytosol)

2. Fumarase, EC 4.2.1.2
   Fumarate + H2O ⇌ L-Malate  (cytosol)
   Genes: NP_465749.1

3. Malate dehydrogenase, EC 1.1.1.37
   L-Malate + NAD+ ⇌ H+ + NADH + Oxaloacetate  (cytosol)
   Genes: NP_465192.1

4. Citrate synthase, EC 2.3.3.3
   Acetyl-CoA + H2O + Oxaloacetate → Citrate + CoA + H+  (cytosol)
   Genes: NP_465092.1

5. Aconitase, EC 4.2.1.3
   Citrate ⇌ Isocitrate  (cytosol)
   Genes: NP_465166.1

6. Isocitrate dehydrogenase (NADP), EC 1.1.1.42
   Isocitrate + NADP+ ⇌ 2-Oxoglutarate + CO2 + NADPH  (cytosol)
   Genes: NP_465091.1

7. 2 oxoglutarate decarboxylase, EC 4.1.1.71
   2-Oxoglutarate + H+ → CO2 + Succinic semialdehyde  (cytosol)
   Genes: NP_465200.1

8. Citrate lyase, EC 4.1.3.6
   Citrate → Acetate + Oxaloacetate  (cytosol)

9. Succinate dehydrogenase, EC 1.3.5.1
   FADH2 + Fumarate → FAD + Succinate  (cytosol)
   Genes: NP_465759.1